# Cysteine and methionine metabolism - Lynx rufus (bobcat)
KEGG pathway lruf00270
Organism: Lynx rufus (bobcat) (Eukaryotes > Animals > Mammals > Carnivora)
Genes are placed on KEGG's reference pathway by orthology. The organism may not use every step.
Class: Metabolism > Amino acid metabolism

Cysteine and methionine are sulfur-containing amino acids. Cysteine is synthesized from serine through different pathways in different organism groups. In bacteria and plants, cysteine is converted from serine (via acetylserine) by transfer of hydrogen sulfide. In animals, methionine-derived homocysteine is used as sulfur source and its condensation product with serine (cystathionine) is converted to cysteine. Cysteine is metabolized to pyruvate in multiple routes. Methionine is an essential amino acid, which animals cannot synthesize. In bacteria and plants, methionine is synthesized from aspartate. S-Adenosylmethionine (SAM), synthesized from methionine and ATP, is a methyl group donor in many important transfer reactions including DNA methylation for regulation of gene expression. SAM may also be used to regenerate methionine in the methionine salvage pathway.

## Methionine salvage pathway (module M00034, complete in this genome)
1. L-Methionine => S-Adenosyl-L-methionine. Orthophosphate + Diphosphate + S-Adenosyl-L-methionine <=> ATP + L-Methionine + H2O (R00177, EC 2.5.1.6). Catalysed by S-adenosylmethionine synthetase: MAT2A (124503020), MAT1A (124506813), MAT2B (124520486).
2. S-Adenosyl-L-methionine => S-Adenosylmethioninamine. S-Adenosyl-L-methionine + H+ <=> S-Adenosylmethioninamine + CO2 (R00178, EC 4.1.1.50). Catalysed by S-adenosylmethionine decarboxylase: 124515768, AMD1 (124528242).
3. S-Adenosylmethioninamine => 5'-Methylthioadenosine. S-Adenosylmethioninamine + Putrescine <=> 5'-Methylthioadenosine + Spermidine (R01920, EC 2.5.1.16). Catalysed by spermidine synthase: SRM (124516173).
4. 5'-Methylthioadenosine => 5-Methylthio-D-ribose. Reaction R01401. No gene is listed for this step.
5. 5-Methylthio-D-ribose => S-Methyl-5-thio-D-ribose 1-phosphate. Reaction R04143. No gene is listed for this step.
- Alternative to steps 4-5: 5'-Methylthioadenosine => S-Methyl-5-thio-D-ribose 1-phosphate. 5'-Methylthioadenosine + Orthophosphate <=> Adenine + S-Methyl-5-thio-D-ribose 1-phosphate (R01402, EC 2.4.2.28). Catalysed by 5'-methylthioadenosine phosphorylase: MTAP (124501059); purine-nucleoside/S-methyl-5'-thioadenosine phosphorylase / adenosine deaminase: LACC1 (124512522).
6. S-Methyl-5-thio-D-ribose 1-phosphate <=> S-Methyl-5-thio-D-ribulose 1-phosphate (R04420, EC 5.3.1.23). Catalysed by methylthioribose-1-phosphate isomerase: MRI1 (124524513).
7. S-Methyl-5-thio-D-ribulose 1-phosphate => 2,3-Diketo-5-methylthiopentyl-1-phosphate. S-Methyl-5-thio-D-ribulose 1-phosphate <=> 2,3-Diketo-5-methylthiopentyl-1-phosphate + H2O (R07392, EC 4.2.1.109). Catalysed by methylthioribulose-1-phosphate dehydratase: APIP (124506280).
8. 2,3-Diketo-5-methylthiopentyl-1-phosphate => 2-Hydroxy-3-keto-5-methylthiopentenyl-1-phosphate. Reaction R07393. No gene is listed for this step.
9. 2-Hydroxy-3-keto-5-methylthiopentenyl-1-phosphate => 1,2-Dihydroxy-5-(methylthio)pent-1-en-3-one. Reaction R07394. No gene is listed for this step.
- Alternative to steps 8-9: 2,3-Diketo-5-methylthiopentyl-1-phosphate => 1,2-Dihydroxy-5-(methylthio)pent-1-en-3-one. 2,3-Diketo-5-methylthiopentyl-1-phosphate + H2O <=> 1,2-Dihydroxy-5-(methylthio)pent-1-en-3-one + Orthophosphate (R07395, EC 3.1.3.77). Catalysed by enolase-phosphatase E1: ENOPH1 (124520131).
10. 1,2-Dihydroxy-5-(methylthio)pent-1-en-3-one => 4-Methylthio-2-oxobutanoic acid. 1,2-Dihydroxy-5-(methylthio)pent-1-en-3-one + Oxygen <=> 4-Methylthio-2-oxobutanoic acid + Formate (R07364, EC 1.13.11.54). Catalysed by 1,2-dihydroxy-3-keto-5-methylthiopentene dioxygenase: ADI1 (124503802).
11. 4-Methylthio-2-oxobutanoic acid => L-Methionine. 4-Methylthio-2-oxobutanoic acid + L-Glutamate <=> L-Methionine + 2-Oxoglutarate (R07396, EC 2.6.1.5). Catalysed by tyrosine aminotransferase: TAT (124511945).

## Methionine degradation (module M00035, complete in this genome)
1. L-Methionine => S-Adenosyl-L-methionine. Reaction R00177 (MAT2A, MAT1A, MAT2B), as in step 1 of module M00034.
2. S-Adenosyl-L-methionine => S-Adenosyl-L-homocysteine. S-Adenosyl-L-methionine + DNA cytosine <=> S-Adenosyl-L-homocysteine + 5-Methylcytosine in DNA (R04858, EC 2.1.1.37). Catalysed by DNA (cytosine-5)-methyltransferase 1: DNMT1 (124523703); DNA (cytosine-5)-methyltransferase 3: DNMT3A (124503063); DNA (cytosine-5)-methyltransferase 3B: DNMT3B (124504049).
3. S-Adenosyl-L-homocysteine => L-Homocysteine. S-Adenosyl-L-homocysteine + H2O <=> Adenosine + L-Homocysteine (R00192, EC 3.13.2.1). Catalysed by adenosylhomocysteinase: AHCY (124503748), AHCYL1 (124515331), AHCYL2 (124523232).
4. L-Serine + L-Homocysteine => L-Cystathionine. L-Serine + L-Homocysteine <=> L-Cystathionine + H2O (R01290, EC 4.2.1.22). Catalysed by cystathionine beta-synthase: CBS (124526607).

## Further reactions
- L-Cystathionine => L-Homocysteine. L-Cystathionine + H2O <=> L-Homocysteine + Ammonia + Pyruvate (R01286, EC 4.4.1.13). Catalysed by kynurenine---oxoglutarate transaminase / cysteine-S-conjugate beta-lyase / glutamine---phenylpyruvate transaminase: KYAT1 (124504917), KYAT3 (124515192).
- L-Homocysteine => L-Methionine. 5-Methyltetrahydrofolate + L-Homocysteine <=> Tetrahydrofolate + L-Methionine (R00946, EC 2.1.1.13). Catalysed by 5-methyltetrahydrofolate--homocysteine methyltransferase: MTR (124518627).
- L-Cystathionine <=> L-Cysteine. L-Cystathionine + H2O <=> L-Cysteine + Ammonia + 2-Oxobutanoate (R01001, EC 4.4.1.1). Catalysed by cystathionine gamma-lyase: CTH (124515354).
- 4-Methylthio-2-oxobutanoic acid => L-Methionine. L-Methionine + H2O + Oxygen <=> 4-Methylthio-2-oxobutanoic acid + Ammonia + Hydrogen peroxide (R00648, EC 1.4.3.2). Catalysed by L-amino-acid oxidase: IL4I1 (124510891), 124514368.
- S-Adenosyl-L-methionine => S-Adenosyl-L-homocysteine. S-Adenosyl-L-methionine + Glycine <=> S-Adenosyl-L-homocysteine + Sarcosine (R00367, EC 2.1.1.20). Catalysed by glycine N-methyltransferase: GNMT (124528630).
- S-Adenosylmethioninamine => 5'-Methylthioadenosine. S-Adenosylmethioninamine + Spermidine <=> 5'-Methylthioadenosine + Spermine (R02869, EC 2.5.1.22). Catalysed by spermine synthase: SMS (124509410).
- 1,2-Dihydroxy-5-(methylthio)pent-1-en-3-one => 3-(Methylthio)propanoate. 1,2-Dihydroxy-5-(methylthio)pent-1-en-3-one + Oxygen <=> 3-(Methylthio)propanoate + Formate + CO (R07363, EC 1.13.11.53). Catalysed by 1,2-dihydroxy-3-keto-5-methylthiopentene dioxygenase: ADI1.
- L-Homocysteine => L-Methionine. Betaine + L-Homocysteine <=> N,N-Dimethylglycine + L-Methionine (R02821, EC 2.1.1.5). Catalysed by betaine-homocysteine S-methyltransferase: BHMT (124504614).
- L-Homocysteine => L-Methionine. S-Methyl-L-methionine + L-Homocysteine <=> 2 L-Methionine (R11063, EC 2.1.1.10). Catalysed by homocysteine S-methyltransferase: BHMT2 (124504513).
- 2-Oxobutanoate <=> (S)-2-Aminobutanoate. (S)-2-Aminobutanoate + 2-Oxoglutarate <=> 2-Oxobutanoate + L-Glutamate (R10991, EC 2.6.1.42). Catalysed by branched-chain amino acid aminotransferase: BCAT1 (124501664), BCAT2 (124510934).
- (S)-2-Aminobutanoate => gamma-L-Glutamyl-L-2-aminobutyrate. ATP + L-Glutamate + (S)-2-Aminobutanoate <=> ADP + Orthophosphate + gamma-L-Glutamyl-L-2-aminobutyrate (R10993, EC 6.3.2.2). Catalysed by glutamate---cysteine ligase catalytic subunit: GCLC (124528633); glutamate---cysteine ligase regulatory subunit: GCLM (124515390).
- gamma-L-Glutamyl-L-2-aminobutyrate => Ophthalmate. ATP + gamma-L-Glutamyl-L-2-aminobutyrate + Glycine <=> ADP + Orthophosphate + Ophthalmate (R10994, EC 6.3.2.3). Catalysed by glutathione synthase: GSS (124504338).
- 2-Oxobutanoate <=> (S)-2-Aminobutanoate. L-Alanine + 2-Oxobutanoate <=> Pyruvate + (S)-2-Aminobutanoate (R10992, EC 2.6.1.44). Catalysed by alanine-glyoxylate transaminase / (R)-3-amino-2-methylpropionate-pyruvate transaminase: AGXT2 (124510283).
- L-Cysteine <=> Pyruvate. L-Cysteine + H2O <=> Hydrogen sulfide + Pyruvate + Ammonia (R00782, EC 4.4.1.1, 4.4.1.13). Catalysed by kynurenine---oxoglutarate transaminase / cysteine-S-conjugate beta-lyase / glutamine---phenylpyruvate transaminase: KYAT1, KYAT3; cystathionine gamma-lyase: CTH.
- L-Cysteine => 3-Sulfino-L-alanine. L-Cysteine + Oxygen <=> 3-Sulfino-L-alanine (R00893, EC 1.13.11.20). Catalysed by cysteine dioxygenase: CDO1 (124521674).
- 3-Sulfino-L-alanine => 3-Sulfinylpyruvate. 3-Sulfino-L-alanine + 2-Oxoglutarate <=> 3-Sulfinylpyruvate + L-Glutamate (R02619, EC 2.6.1.1). Catalysed by aspartate aminotransferase, cytoplasmic: GOT1 (124507047), GOT1L1 (124520023); aspartate aminotransferase, mitochondrial: GOT2 (124511357).
- Mercaptopyruvate => 3-Mercaptolactate. 3-Mercaptolactate + NAD+ <=> Mercaptopyruvate + NADH + H+ (R03104, EC 1.1.1.27). Catalysed by L-lactate dehydrogenase: LDHB (124502309), LDHA (124505110), 124505180, 124506216, 124507753, 124509583, 124528295, LDHAL6B (124529375).
- Mercaptopyruvate => Pyruvate. Mercaptopyruvate + Thioredoxin <=> Hydrogen sulfide + Pyruvate + Thioredoxin disulfide (R03105, EC 2.8.1.2). Catalysed by thiosulfate/3-mercaptopyruvate sulfurtransferase: MPST (124502023), TST (124502454).
- L-Cysteine <=> Mercaptopyruvate. L-Cysteine + 2-Oxoglutarate <=> Mercaptopyruvate + Glutamate (R00896, EC 2.6.1.1). Catalysed by aspartate aminotransferase, cytoplasmic: GOT1, GOT1L1; aspartate aminotransferase, mitochondrial: GOT2.
- L-Cysteate <=> 3-Sulfopyruvate. L-Cysteate + 2-Oxoglutarate <=> 3-Sulfopyruvate + L-Glutamate (R02433, EC 2.6.1.1). Catalysed by aspartate aminotransferase, cytoplasmic: GOT1, GOT1L1; aspartate aminotransferase, mitochondrial: GOT2.
- L-Cystine => Thiocysteine. L-Cystine + H2O <=> Pyruvate + Ammonia + Thiocysteine (R02408, EC 4.4.1.1, 4.4.1.13). Catalysed by kynurenine---oxoglutarate transaminase / cysteine-S-conjugate beta-lyase / glutamine---phenylpyruvate transaminase: KYAT1, KYAT3; cystathionine gamma-lyase: CTH.
- L-Serine => Dehydroalanine. L-Serine <=> Dehydroalanine + H2O (R00590, EC 4.3.1.17). Catalysed by L-serine/L-threonine ammonia-lyase: SDSL (124518446), SDS (124518447).
- O-Phospho-L-serine <=> 3-Phosphonooxypyruvate. O-Phospho-L-serine + 2-Oxoglutarate <=> 3-Phosphonooxypyruvate + L-Glutamate (R04173, EC 2.6.1.52). Catalysed by phosphoserine aminotransferase: PSAT1 (124528731).
- 3-Phosphonooxypyruvate <=> 3-Phospho-D-glycerate. 3-Phospho-D-glycerate + NAD+ <=> 3-Phosphonooxypyruvate + NADH + H+ (R01513, EC 1.1.1.95). Catalysed by D-3-phosphoglycerate dehydrogenase / 2-oxoglutarate reductase: PHGDH (124515175).
- (2R)-3-Sulfolactate <=> 3-Sulfopyruvate. (2R)-3-Sulfolactate + NAD+ <=> 3-Sulfopyruvate + NADH + H+ (R07136, EC 1.1.1.37). Catalysed by malate dehydrogenase: MDH1 (124503709); malate dehydrogenase: MDH2 (124519253).

## Compounds on the reference map, across all species
S-Adenosyl-L-methionine; S-Adenosyl-L-homocysteine; Pyruvate; L-Alanine; L-Aspartate; Glutathione; Sulfate; L-Serine; L-Methionine; Sulfite; L-Cysteine; 2-Oxobutanoate; L-Homocysteine; 5'-Methylthioadenosine; 3-Phospho-D-glycerate; L-Homoserine; Hydrogen sulfide; Methanethiol; L-Aspartate 4-semialdehyde; L-Cystine; L-Cysteate; 3-Sulfino-L-alanine; D-Cysteine; Mercaptopyruvate; O-Acetyl-L-serine; O-Phospho-L-serine; O-Acetyl-L-homoserine; O-Phospho-L-homoserine; O-Succinyl-L-homoserine; S-Adenosylmethioninamine; 4-Methylthio-2-oxobutanoic acid; 1-Aminocyclopropane-1-carboxylate; L-Homocystine; Thiocysteine; Dehydroalanine; L-Cystathionine; (S)-2-Aminobutanoate; L-Methionine S-oxide; 4-Phospho-L-aspartate; 5-Methylthio-D-ribose; N-Formylmethionine; 3-Phosphonooxypyruvate; S-Inosyl-L-homocysteine; S-Ribosyl-L-homocysteine; S-Methyl-5-thio-D-ribose 1-phosphate; S-Methyl-5-thio-D-ribulose 1-phosphate; Nicotianamine; Aminoacyl-L-methionine; S-Glutathionyl-L-cysteine; 3-Sulfinylpyruvate; 3-Sulfopyruvate; 3-Mercaptolactate; S-Sulfo-L-cysteine; Ethylene; 3-(Methylthio)propanoate; Sulfur dioxide; 1-Deoxy-D-xylulose 5-phosphate; HSO3-; (S)-3-Sulfolactate; (2R)-3-Sulfolactate; 1,2-Dihydroxy-5-(methylthio)pent-1-en-3-one; 2,3-Diketo-5-methylthiopentyl-1-phosphate; 2-Hydroxy-3-keto-5-methylthiopentenyl-1-phosphate; N-Acyl-L-homoserine lactone; 5'-S-Methyl-5'-thioinosine; gamma-L-Glutamyl-L-2-aminobutyrate; Ophthalmate; S-Methyl-1-thio-D-xylulose 5-phosphate

## Modules complete in this genome
- Methionine degradation (M00035)
- Methionine salvage pathway (M00034)
- Cysteine biosynthesis, homocysteine + serine => cysteine (M00338)

## Related pathways
- Glycolysis / Gluconeogenesis; Alanine, aspartate and glutamate metabolism; Glycine, serine and threonine metabolism; Valine, leucine and isoleucine biosynthesis; Taurine and hypotaurine metabolism; Glutathione metabolism; Pyruvate metabolism; Propanoate metabolism; Pantothenate and CoA biosynthesis; Terpenoid backbone biosynthesis; Sulfur metabolism
